Regulon: AA33G00153 targets
Species: Aethionema arabicum
Database: PlantRegMap
Method: promoter scan with the factor's binding motif, no further support

Genes with the motif in their promoter (475):
AA102G00071, AA102G00117, AA102G00184, AA102G00252, AA102G00283, AA102G00331, AA105G00011, AA105G00023, AA107G00008, AA10G00073, AA10G00083, AA10G00247, AA10G00291, AA10G00326, AA10G00423, AA10G00427, AA115G00008, AA116G00013, AA118G00064, AA118G00070, AA119G00001, AA1225G00001, AA123G00013, AA123G00054, AA123G00078,
AA123G00091, AA123G00101, AA12G00168, AA131G00071, AA133G00008, AA134G00044, AA13G00114, AA13G00115, AA140G00003, AA14G00008, AA14G00018, AA14G00039, AA14G00103, AA151G00009, AA15G00035, AA15G00116, AA15G00138, AA15G00157, AA15G00171, AA15G00278, AA161G00005, AA163G00003, AA164G00006, AA168G00007, AA169G00004,
AA16G00017, AA16G00033, AA16G00049, AA16G00076, AA16G00107, AA17G00027, AA17G00086, AA17G00088, AA17G00092, AA18G00053, AA18G00065, AA18G00081, AA18G00096, AA18G00233, AA198G00005, AA198G00006, AA19G00012, AA19G00014, AA19G00043, AA19G00077, AA19G00159, AA19G00202, AA19G00298, AA19G00302, AA19G00327,
AA19G00340, AA19G00350, AA19G00363, AA19G00438, AA19G00470, AA1G00027, AA1G00065, AA1G00068, AA1G00090, AA1G00134, AA1G00173, AA1G00180, AA1G00183, AA200G00002, AA203G00003, AA204G00004, AA204G00012, AA20G00085, AA20G00096, AA20G00130, AA210G00001, AA211G00003, AA21G00074, AA21G00105, AA21G00189,
AA21G00317, AA21G00352, AA21G00356, AA21G00362, AA21G00451, AA21G00468, AA21G00481, AA21G00484, AA21G00532, AA21G00533, AA21G00561, AA21G00562, AA22G00074, AA23G00010, AA23G00063, AA23G00083, AA24G00045, AA24G00046, AA25G00035, AA25G00151, AA25G00163, AA26G00047, AA26G00139, AA26G00173, AA26G00181,
AA26G00212, AA26G00227, AA26G00238, AA26G00283, AA26G00334, AA26G00389, AA26G00390, AA26G00495, AA26G00508, AA26G00509, AA26G00674, AA26G00732, AA26G00745, AA26G00815, AA26G00816, AA27G00015, AA27G00024, AA27G00035, AA27G00063, AA27G00201, AA288G00003, AA28G00032, AA290G00008, AA295G00001, AA29G00047,
AA29G00164, AA29G00165, AA29G00227, AA29G00243, AA29G00261, AA2G00084, AA305G00006, AA306G00003, AA30G00028, AA30G00048, AA30G00053, AA30G00140, AA30G00192, AA30G00201, AA30G00225, AA30G00247, AA30G00342, AA3122G00001, AA31G00011, AA31G00025, AA31G00073, AA31G00101, AA31G00152, AA31G00215, AA31G00216,
AA31G00295, AA31G00315, AA31G00320, AA31G00324, AA31G00356, AA31G00517, AA31G00629, AA31G00682, AA31G00773, AA31G00774, AA31G00834, AA323G00003, AA32G00004, AA32G00168, AA32G00206, AA32G00252, AA32G00253, AA32G00293, AA32G00313, AA32G00322, AA32G00323, AA32G00359, AA32G00409, AA32G00472, AA32G00497,
AA32G00520, AA32G00535, AA32G00545, AA32G00551, AA32G00552, AA32G00725, AA32G00755, AA32G00796, AA32G00870, AA32G00901, AA32G01186, AA32G01209, AA32G01231, AA337G00002, AA33G00127, AA33G00185, AA33G00205, AA33G00208, AA33G00216, AA33G00348, AA341G00006, AA341G00007, AA343G00007, AA347G00001, AA35G00029,
AA36G00002, AA36G00014, AA37G00091, AA37G00092, AA37G00174, AA38G00005, AA38G00025, AA38G00061, AA38G00102, AA399G00006, AA39G00034, AA39G00092, AA39G00115, AA39G00177, AA39G00178, AA39G00253, AA39G00261, AA39G00263, AA39G00275, AA39G00276, AA39G00317, AA39G00330, AA39G00366, AA39G00382, AA39G00460,
AA39G00497, AA39G00503, AA39G00555, AA39G00625, AA39G00629, AA39G00671, AA39G00677, AA39G00693, AA39G00724, AA39G00731, AA39G00773, AA39G00783, AA3G00029, AA3G00032, AA3G00042, AA3G00044, AA3G00059, AA3G00131, AA3G00179, AA40G00074, AA40G00090, AA40G00208, AA40G00232, AA40G00233, AA40G00277,
AA40G00278, AA40G00306, AA40G00321, AA40G00391, AA40G00394, AA40G00396, AA40G00397, AA40G00403, AA40G00404, AA40G00421, AA40G00558, AA40G00654, AA40G00664, AA42G00003, AA42G00009, AA42G00048, AA43G00001, AA43G00024, AA43G00036, AA43G00090, AA44G00052, AA44G00065, AA44G00160, AA44G00193, AA44G00194,
AA44G00214, AA44G00281, AA44G00293, AA44G00342, AA44G00391, AA44G00392, AA44G00502, AA44G00544, AA44G00660, AA44G00688, AA46G00011, AA46G00033, AA46G00107, AA46G00182, AA46G00193, AA48G00002, AA48G00044, AA491G00005, AA496G00005, AA49G00010, AA4G00056, AA4G00068, AA4G00080, AA4G00094, AA4G00291,
AA4G00321, AA4G00335, AA507G00001, AA50G00010, AA51G00034, AA53G00390, AA53G00397, AA53G00443, AA53G00507, AA53G00654, AA53G00670, AA53G00671, AA53G00757, AA53G00764, AA53G00791, AA53G00819, AA53G00898, AA53G00901, AA53G01030, AA53G01047, AA53G01206, AA53G01239, AA53G01246, AA53G01264, AA53G01265,
AA53G01277, AA54G00063, AA54G00086, AA54G00090, AA54G00098, AA54G00240, AA54G00338, AA54G00356, AA54G00363, AA55G00003, AA55G00053, AA55G00064, AA57G00128, AA57G00157, AA57G00165, AA57G00206, AA57G00323, AA57G00336, AA57G00337, AA57G00354, AA57G00430, AA57G00498, AA57G00506, AA57G00508, AA57G00512,
AA5G00050, AA5G00165, AA5G00167, AA5G00230, AA60G00017, AA60G00055, AA60G00056, AA60G00098, AA60G00178, AA60G00182, AA60G00190, AA60G00238, AA60G00254, AA60G00265, AA61G00045, AA61G00081, AA61G00095, AA61G00206, AA61G00262, AA61G00300, AA61G00366, AA61G00429, AA61G00444, AA61G00446, AA61G00457,
AA61G00467, AA61G00476, AA61G00588, AA61G00630, AA61G00641, AA62G00055, AA62G00062, AA63G00044, AA65G00053, AA65G00057, AA65G00193, AA65G00295, AA65G00361, AA68G00025, AA69G00043, AA6G00023, AA6G00031, AA6G00182, AA6G00246, AA6G00255, AA73G00010, AA74G00026, AA75G00005, AA771G00002, AA784G00001,
AA7G00043, AA7G00061, AA7G00075, AA7G00148, AA80G00004, AA80G00011, AA81G00021, AA81G00022, AA81G00063, AA82G00005, AA87G00045, AA87G00326, AA87G00345, AA87G00347, AA89G00029, AA89G00035, AA89G00036, AA89G00039, AA89G00042, AA8G00058, AA8G00092, AA8G00111, AA8G00224, AA8G00267, AA8G00318,
AA90G00019, AA90G00058, AA90G00074, AA93G00064, AA93G00072, AA93G00224, AA93G00236, AA93G00257, AA94G00013, AA95G00012, AA96G00071, AA96G00080, AA97G00007, AA97G00034, AA97G00038, AA97G00039, AA99G00003, AA9G00014, AA9G00031, AA9G00032, AA9G00037, AA9G00096, AA9G00105, AA9G00177, AA9G00179
